A KEGG organism pathway
Organism: Kurthia sp. 11kri321 (Prokaryotes > Bacteria > Bacilli > Kurthia)
The steps and any description are KEGG's general ones. This genome's genes are matched to them by orthology.

## Interactions and regulation (reference wiring, genes placed by orthology)
  ASO14_2842 [iscS]/ASO14_867 [iscS]/ASO14_1067 [iscS] activates ASO14_1919 [TST].
  ASO14_2842 [iscS]/ASO14_867 [iscS]/ASO14_1067 [iscS] activates ASO14_1419 [tusA].
  moaD binds ASO14_128 [moeB].
  moaD activates ASO14_131 [MOCS2B].
  ASO14_2842 [iscS]/ASO14_867 [iscS]/ASO14_1067 [iscS] activates ASO14_128 [moeB].
  ASO14_2842 [iscS]/ASO14_867 [iscS]/ASO14_1067 [iscS] activates thiI.

## Genes
  ASO14_2842: beta-eliminating lyase family protein [K04487; EC 2.8.1.7]
  ASO14_867: beta-eliminating lyase family protein [K04487; EC 2.8.1.7]
  ASO14_1067: beta-eliminating lyase family protein [K04487; EC 2.8.1.7]
  ASO14_1919: rhodanese-like domain protein [K01011; EC 2.8.1.1, 2.8.1.2]
  ASO14_1419: sulfurtransferase TusA family protein [K04085; EC 2.8.1.-]
  trmU (ASO14_1068): tRNA (5-methylaminomethyl-2-thiouridylate)-methyltransferase [K00566; EC 2.8.1.13]
  ASO14_131: moaE family protein [K03635; EC 2.8.1.12]
  moaA (ASO14_123): molybdenum cofactor biosynthesis protein A [K03639; EC 4.1.99.22]
  moaD (ASO14_132): molybdopterin converting factor, subunit 1 [K03636]
  ASO14_128: thiF family protein [K21029; EC 2.7.7.80]
  moaC (ASO14_125): molybdenum cofactor biosynthesis protein C [K03637; EC 4.6.1.17]
  ASO14_127: molybdenum cofactor synthesis domain protein [K03638; EC 2.7.7.75]
  thiI (ASO14_868): tRNA sulfurtransferase ThiI [K03151; EC 2.8.1.4]
  thiS (ASO14_1576): thiamine biosynthesis protein ThiS [K03154]

This pathway is Sulfur relay system - Kurthia sp. 11kri321.
KEGG pathway kur04122
Class: Genetic Information Processing > Folding, sorting and degradation
